Clade-specific metabolism
Oropetium thomaeum, MapMan bin assignment (PLAZA 5.0)

Identifier: 30
Child terms with annotated genes: Clade-specific metabolism > Brassicaceae (11)

Clade-specific metabolism > Brassicaceae (11):
Ot_Chr1_g02839, Ot_Chr1_g14228, Ot_Chr1_g18383, Ot_Chr1_g21260, Ot_Chr1_g24888, Ot_Chr1_gn31576, Ot_Chr2_g05850, Ot_Chr2_g05851, Ot_Chr2_g17596, Ot_Chr4_g08170, Ot_Chr4_g22629
